EMBL GEMs Alicycliphilus denitrificans K601: Glyoxylate and dicarboxylate metabolism
Organism: Alicycliphilus denitrificans K601
4 reactions and 9 genes.
The model file names no subsystems; reactions are grouped by the subsystem or pathway that their identifiers have in BiGG, VMH, KEGG or MetaCyc, so a group may be only a fragment of its pathway.

1. Glycolate oxidase, EC 1.1.3.15
   Glycolate + O2 -> Glyoxylate + Hydrogen peroxide  (cytosol)
   Genes: WP_013721498.1 or (WP_013721207.1 and WP_013721208.1 and WP_013721284.1)

2. Glyoxylate oxidase
   Glyoxylate + H2O + NAD+ -> 2 H+ + NADH + Oxalate  (cytosol)
   Genes: WP_013721734.1 or WP_013723205.1 or WP_013723221.1

3. Serine-glyoxilate aminotransferase, EC 2.6.1.45
   Glyoxylate + L-Serine <-> Glycine + Hydroxypyruvate  (cytosol)
   Genes: WP_013723228.1

4. Glycine oxidase, EC 1.4.3.19, 1.4.3.3
   Glycine + H2O + O2 -> Glyoxylate + Hydrogen peroxide + Ammonium  (cytosol)
   Genes: WP_013518853.1

Genes: WP_013721734.1, WP_013723205.1, WP_013723221.1, WP_013721498.1, WP_013721207.1, WP_013721208.1, WP_013721284.1, WP_013518853.1, WP_013723228.1